Organism: Phyllostachys edulis
Source: MapMan bin assignment (PLAZA 5.0)

Complex (19):
PH02Gene01313, PH02Gene11505, PH02Gene14059, PH02Gene17177, PH02Gene19268, PH02Gene21836, PH02Gene22509, PH02Gene23498, PH02Gene25094, PH02Gene28602, PH02Gene30197, PH02Gene32131, PH02Gene36126, PH02Gene36965, PH02Gene37829, PH02Gene38014, PH02Gene38226, PH02Gene38760, PH02Gene42951

Recruiting (17):
PH02Gene51216, PH02Gene33428, PH02Gene36558, PH02Gene20066, PH02Gene08822, PH02Gene31809, PH02Gene05694, PH02Gene12384, PH02Gene07384, PH02Gene45091, PH02Gene09825, PH02Gene21569, PH02Gene14404, PH02Gene12385, PH02Gene24595, PH02Gene26353, PH02Gene41672

MapMan bin: Vesicle trafficking > ER export trafficking > Coat protein II (COPII) coatomer machinery
Identifier: 22.1.1
Parent bin: Vesicle trafficking > ER export trafficking
Child terms with annotated genes: Vesicle trafficking > ER export trafficking > Coat protein II (COPII) coatomer machinery > coat protein complex (19); Vesicle trafficking > ER export trafficking > Coat protein II (COPII) coatomer machinery > coat protein recruiting (17)
